# Protein export - Amycolatopsis coloradensis
KEGG pathway acor03060
Organism: Amycolatopsis coloradensis (Prokaryotes > Bacteria > Actinomycetota > Amycolatopsis)
The steps and any description are KEGG's general ones. This genome's genes are matched to them by orthology.
Only part of this genome's gene assignments is listed here.
Class: Genetic Information Processing > Folding, sorting and degradation

Genes
  ffs (LCL61_01965): signal recognition particle 4.5S RNA [K01983]
  secA (LCL61_13620): preprotein translocase subunit SecA [K03070; EC 7.4.2.8]
  secA2 (LCL61_38730): preprotein translocase subunit SecA [K03070; EC 7.4.2.8]
  secE (LCL61_41630): preprotein translocase subunit SecE [K03073]
  secF (LCL61_22185): preprotein translocase subunit SecF [K03074]
  secG (LCL61_31400): preprotein translocase subunit SecG [K03075]
  lepB (LCL61_14740): signal peptidase I [K03100; EC 3.4.21.89]
  lepB (LCL61_32295): signal peptidase I [K03100; EC 3.4.21.89]
  lspA (LCL61_11995): signal peptidase II [K03101; EC 3.4.23.36]
  lspA (LCL61_17075): signal peptidase II [K03101; EC 3.4.23.36]
  ffh (LCL61_14695): signal recognition particle subunit SRP54 [K03106; EC 3.6.5.4]
  ftsY (LCL61_14445): fused signal recognition particle receptor [K03110]
  tatA (LCL61_25615): sec-independent protein translocase protein TatA [K03116]
  tatB (LCL61_39475): sec-independent protein translocase protein TatB [K03117]
  tatC (LCL61_25610): sec-independent protein translocase protein TatC [K03118]
  yajC (LCL61_22175): preprotein translocase subunit YajC [K03210]
  yidC (LCL61_07085): YidC/Oxa1 family membrane protein insertase [K03217]
  secD (LCL61_04220): SecD/SecF fusion protein [K12257]
